Organism: Methanolinea sp., genome GCA_016699325.1 (Euryarchaeota); 11 of 24 orthologous groups of one pathway present.

- CysG, Uroporphyrinogen-III C-methyltransferase (COG0007; EC 2.1.1.107): IPI71_06650 (QQR70361.1, 249 aa)
- CobL, Precorrin-6B methylase 2 (COG2242; EC 2.1.1.132): IPI71_06655 (QQR70362.1, 46 aa)
- CobB, Cobyrinic acid a,c-diamide synthase (COG1797; EC 6.3.5.9;EC6.3.5.11): IPI71_08540 (QQR70694.1, 465 aa), IPI71_08985 (QQR70766.1, 447 aa)
- CobN, Cobalamin biosynthesis protein CobN, Mg-chelatase (COG1429; EC 6.6.1.2): IPI71_07975 (QQR70595.1, 1239 aa)
- CobQ, Cobyric acid synthase (COG1492; EC 6.3.5.10): IPI71_07620 (QQR70534.1, 481 aa)
- CbiB, Cobalamin biosynthesis protein CobD/CbiB (COG1270; EC 6.3.1.10): IPI71_05260 (QQR71954.1, 307 aa)
- CobY, GTP:adenosylcobinamide-phosphate guanylyltransferase (COG2266; EC 2.7.7.62): IPI71_01030 (QQR71146.1, 200 aa)
- CobS, Cobalamin synthase CobS (adenosylcobinamide-GDP ribazoletransferase) (COG0368; EC 2.7.8.26): IPI71_02970 (QQR71485.1, 244 aa)
- SirB, Sirohydrochlorin ferrochelatase (COG2138; EC 4.99.1.3): IPI71_08525 (QQR70691.1, 133 aa)
- CobT, NaMN:DMB phosphoribosyltransferase (COG2038; EC 2.4.2.21): IPI71_02960 (QQR71484.1, 336 aa)
- CbiZ, Adenosylcobinamide hydrolase (COG1865; EC 3.5.1.90): IPI71_05760 (QQR70205.1, 300 aa)
Not found in this genome: CobF (COG2243), CobJ (COG1010), CobM (COG2875), CobK (COG2099), CobL (COG2241), CobH (COG2082), CobT2 (COG4547), BtuR (COG2109), PduO (COG2096), CobU (COG2087), CbiK (COG4822), CbiG (COG2073), CbiD (COG1903)

Pathway or system: Cobalamine/B12 biosynthesis.
